Pathway: Terpenoid backbone biosynthesis - Cronobacter universalis
KEGG pathway cui00900
Organism: Cronobacter universalis (Prokaryotes > Bacteria > Enterobacteria > Cronobacter)
The steps and any description are KEGG's general ones. This genome's genes are matched to them by orthology.
Class: Metabolism > Metabolism of terpenoids and polyketides

Terpenoids, also known as isoprenoids, are a large class of natural products consisting of isoprene (C5) units. There are two biosynthetic pathways, the mevalonate pathway and the non-mevalonate pathway or the MEP/DOXP pathway, for the terpenoid building blocks: isopentenyl diphosphate (IPP) and dimethylallyl diphosphate (DMAPP). The action of prenyltransferases then generates higher-order building blocks: geranyl diphosphate (GPP), farsenyl diphosphate (FPP), and geranylgeranyl diphosphate (GGPP), which are the precursors of monoterpenoids (C10), sesquiterpenoids (C15), and diterpenoids (C20), respectively. Condensation of these building blocks gives rise to the precursors of sterols (C30) and carotenoids (C40). The MEP/DOXP pathway is absent in higher animals and fungi, but in green plants the MEP/DOXP and mevalonate pathways co-exist in separate cellular compartments. The MEP/DOXP pathway, operating in the plastids, is responsible for the formation of essential oil monoterpenes and linalyl acetate, some sesquiterpenes, diterpenes, and carotenoids and phytol. The mevalonate pathway, operating in the cytosol, gives rise to triterpenes, sterols, and most sesquiterpenes.

## C5 isoprenoid biosynthesis, non-mevalonate pathway (module M00096, complete in this genome)
(1) D-Glyceraldehyde 3-phosphate + Pyruvate <=> 1-Deoxy-D-xylulose 5-phosphate. Pyruvate + D-Glyceraldehyde 3-phosphate <=> 1-Deoxy-D-xylulose 5-phosphate + CO2 (R05636, EC 2.2.1.7). Catalysed by 1-deoxy-D-xylulose-5-phosphate synthase: AFK65_04940.
(2) 1-Deoxy-D-xylulose 5-phosphate => 2-C-Methyl-D-erythritol 4-phosphate. 2-C-Methyl-D-erythritol 4-phosphate + NADP+ <=> 1-Deoxy-D-xylulose 5-phosphate + NADPH + H+ (R05688, EC 1.1.1.267). Catalysed by 1-deoxy-D-xylulose-5-phosphate reductoisomerase: AFK65_03955.
(3) 2-C-Methyl-D-erythritol 4-phosphate => 4-(Cytidine 5'-diphospho)-2-C-methyl-D-erythritol. 2-C-Methyl-D-erythritol 4-phosphate + CTP <=> 4-(Cytidine 5'-diphospho)-2-C-methyl-D-erythritol + Diphosphate (R05633, EC 2.7.7.60). Catalysed by 2-C-methyl-D-erythritol 4-phosphate cytidylyltransferase: AFK65_15435.
(4) 4-(Cytidine 5'-diphospho)-2-C-methyl-D-erythritol => 2-Phospho-4-(cytidine 5'-diphospho)-2-C-methyl-D-erythritol. 4-(Cytidine 5'-diphospho)-2-C-methyl-D-erythritol + ATP <=> 2-Phospho-4-(cytidine 5'-diphospho)-2-C-methyl-D-erythritol + ADP (R05634, EC 2.7.1.148). Catalysed by 4-diphosphocytidyl-2-C-methyl-D-erythritol kinase: AFK65_11455.
(5) 2-Phospho-4-(cytidine 5'-diphospho)-2-C-methyl-D-erythritol => 2-C-Methyl-D-erythritol 2,4-cyclodiphosphate. 2-Phospho-4-(cytidine 5'-diphospho)-2-C-methyl-D-erythritol <=> 2-C-Methyl-D-erythritol 2,4-cyclodiphosphate + CMP (R05637, EC 4.6.1.12). Catalysed by 2-C-methyl-D-erythritol 2,4-cyclodiphosphate synthase: ispF (AFK65_15430).
(6) 2-C-Methyl-D-erythritol 2,4-cyclodiphosphate => 1-Hydroxy-2-methyl-2-butenyl 4-diphosphate. 2-C-Methyl-D-erythritol 2,4-cyclodiphosphate + 2 Reduced ferredoxin <=> 1-Hydroxy-2-methyl-2-butenyl 4-diphosphate + H2O + 2 Oxidized ferredoxin (R08689, EC 1.17.7.1). Catalysed by (E)-4-hydroxy-3-methylbut-2-enyl-diphosphate synthase: AFK65_14610. Alternatively: 1-Hydroxy-2-methyl-2-butenyl 4-diphosphate + H2O + Oxidized flavodoxin <=> 2-C-Methyl-D-erythritol 2,4-cyclodiphosphate + Reduced flavodoxin (R10859, EC 1.17.7.3). Catalysed by (E)-4-hydroxy-3-methylbut-2-enyl-diphosphate synthase: AFK65_14610.
(7) 1-Hydroxy-2-methyl-2-butenyl 4-diphosphate => Isopentenyl diphosphate. 1-Hydroxy-2-methyl-2-butenyl 4-diphosphate + 2 Reduced ferredoxin + 2 H+ <=> Isopentenyl diphosphate + 2 Oxidized ferredoxin + H2O (R05884, EC 1.17.7.4). Catalysed by 4-hydroxy-3-methylbut-2-en-1-yl diphosphate reductase: ispH (AFK65_03340).
(8) Isopentenyl diphosphate <=> Dimethylallyl diphosphate (R01123, EC 5.3.3.2). Catalysed by isopentenyl-diphosphate Delta-isomerase: AFK65_16515.

## C10-C20 isoprenoid biosynthesis, bacteria (module M00364, complete in this genome)
(1) Dimethylallyl diphosphate + Isopentenyl diphosphate => Geranyl diphosphate. Dimethylallyl diphosphate + Isopentenyl diphosphate <=> Diphosphate + Geranyl diphosphate (R01658, EC 2.5.1.1). Catalysed by farnesyl diphosphate synthase: AFK65_04945; geranylgeranyl diphosphate synthase, type II: AFK65_16510.
(2) Geranyl diphosphate + Isopentenyl diphosphate => trans,trans-Farnesyl diphosphate. Geranyl diphosphate + Isopentenyl diphosphate <=> Diphosphate + trans,trans-Farnesyl diphosphate (R02003, EC 2.5.1.10). Catalysed by farnesyl diphosphate synthase: AFK65_04945; geranylgeranyl diphosphate synthase, type II: AFK65_16510.
(3) trans,trans-Farnesyl diphosphate + Isopentenyl diphosphate => Geranylgeranyl diphosphate. trans,trans-Farnesyl diphosphate + Isopentenyl diphosphate <=> Diphosphate + Geranylgeranyl diphosphate (R02061, EC 2.5.1.29). Catalysed by geranylgeranyl diphosphate synthase, type II: AFK65_16510.

## Further reactions
- Acetyl-CoA <=> Acetoacetyl-CoA. 2 Acetyl-CoA <=> CoA + Acetoacetyl-CoA (R00238, EC 2.3.1.9). Catalysed by acetyl-CoA C-acetyltransferase: AFK65_15840.
- trans-Anhydromevalonate 5-phosphate => Isopentenyl phosphate. trans-Anhydromevalonate 5-phosphate <=> Isopentenyl phosphate + CO2 (R12895, EC 4.1.1.126). Catalysed by flavin prenyltransferase: AFK65_13830, AFK65_15375.
- 1-Hydroxy-2-methyl-2-butenyl 4-diphosphate => Dimethylallyl diphosphate. Dimethylallyl diphosphate + 2 Oxidized ferredoxin + H2O <=> 1-Hydroxy-2-methyl-2-butenyl 4-diphosphate + 2 Reduced ferredoxin + 2 H+ (R08210, EC 1.17.7.4). Catalysed by 4-hydroxy-3-methylbut-2-en-1-yl diphosphate reductase: ispH.
- trans,trans-Farnesyl diphosphate => di-trans,poly-cis-Undecaprenyl diphosphate. trans,trans-Farnesyl diphosphate + 8 Isopentenyl diphosphate <=> di-trans,poly-cis-Undecaprenyl diphosphate + 8 Diphosphate (R06447, EC 2.5.1.31). Catalysed by undecaprenyl diphosphate synthase: AFK65_03960.
- trans,trans-Farnesyl diphosphate => all-trans-Octaprenyl diphosphate. trans,trans-Farnesyl diphosphate + 5 Isopentenyl diphosphate <=> all-trans-Octaprenyl diphosphate + 5 Diphosphate (R09248, EC 2.5.1.90). Catalysed by octaprenyl-diphosphate synthase: AFK65_02095.

## Compounds on the reference map, across all species
Pyruvate; Acetyl-CoA; D-Glyceraldehyde 3-phosphate; Isopentenyl diphosphate; Dimethylallyl diphosphate; Acetoacetyl-CoA; Geranyl diphosphate; Geranylgeranyl diphosphate; (S)-3-Hydroxy-3-methylglutaryl-CoA; (R)-Mevalonate; trans,trans-Farnesyl diphosphate; (R)-5-Phosphomevalonate; (2E,6E)-Farnesol; (R)-5-Diphosphomevalonate; all-trans-Hexaprenyl diphosphate; cis-1,4-Polyisoprene; 2-trans,6-trans-Farnesal; all-trans-Nonaprenyl diphosphate; all-trans-Octaprenyl diphosphate; all-trans-Heptaprenyl diphosphate; Protein C-terminal S-farnesyl-L-cysteine; di-trans,poly-cis-Undecaprenyl diphosphate; Protein C-terminal S-farnesyl-L-cysteine methyl ester; Phytyl diphosphate; ditrans,polycis-Polyprenyl diphosphate; Polyprenol; 2-C-Methyl-D-erythritol 4-phosphate; 4-(Cytidine 5'-diphospho)-2-C-methyl-D-erythritol; 2-Phospho-4-(cytidine 5'-diphospho)-2-C-methyl-D-erythritol; 1-Deoxy-D-xylulose 5-phosphate; 2-C-Methyl-D-erythritol 2,4-cyclodiphosphate; 1-Hydroxy-2-methyl-2-butenyl 4-diphosphate; Isoprene; 2-cis,6-trans-Farnesyl diphosphate; all-trans-Decaprenyl diphosphate; trans,octacis-Decaprenyl diphosphate; Farnesylcysteine; 2-cis,6-cis-Farnesyl diphosphate; tritrans,heptacis-Undecaprenyl diphosphate; trans,polycis-Polyprenyl diphosphate; S-Farnesyl protein; trans,trans-Farnesyl phosphate; Isopentenyl phosphate; (R)-Mevalonate 3-phosphate; (R)-Mevalonate 3,5-bisphosphate; trans-Anhydromevalonate 5-phosphate

## Modules complete in this genome
- C10-C20 isoprenoid biosynthesis, bacteria (M00364)
- C5 isoprenoid biosynthesis, non-mevalonate pathway (M00096)

## Related pathways
- Glycolysis / Gluconeogenesis; Ubiquinone and other terpenoid-quinone biosynthesis; Cysteine and methionine metabolism; Carotenoid biosynthesis
